Organism: Pontibacillus chungwhensis HN14, genome GCF_030166655.1 (Bacilli); 16 of 20 orthologous groups of one pathway present.

- PurF, Glutamine phosphoribosylpyrophosphate amidotransferase (COG0034; EC 2.4.2.14): QNI29_RS02000 (WP_231419070.1, 470 aa)
  5-phospho-beta-D-ribosylamine + L-glutamate + diphosphate = 5-phospho-alpha-D-ribose 1-diphosphate + L-glutamine + H2O
- PurD, Phosphoribosylamine-glycine ligase (COG0151; EC 6.3.4.13): QNI29_RS02020 (WP_231419076.1, 423 aa)
  5-phospho-beta-D-ribosylamine + glycine + ATP = N(1)-(5-phospho-beta-D-ribosyl)glycinamide + ADP + phosphate + H(+)
- PurN, Folate-dependent phosphoribosylglycinamide formyltransferase (COG0299; EC 2.1.2.2): QNI29_RS02010 (WP_231419073.1, 201 aa)
  N(1)-(5-phospho-beta-D-ribosyl)glycinamide + (6R)-10-formyltetrahydrofolate = N(2)-formyl-N(1)-(5-phospho-beta-D-ribosyl)glycinamide + (6S)-5,6,7,8-tetrahydrofolate + H(+)
- PurL1, Phosphoribosylformylglycinamidine (FGAM) synthase, synthetase domain (COG0046; EC 6.3.5.3): QNI29_RS01995 (WP_231419068.1, 740 aa)
  N(2)-formyl-N(1)-(5-phospho-beta-D-ribosyl)glycinamide + L-glutamine + ATP + H2O = 2-formamido-N(1)-(5-O-phospho-beta-D-ribosyl)acetamidine + L-glutamate + ADP + phosphate + H(+)
- PurL2, Phosphoribosylformylglycinamidine (FGAM) synthase, glutamine amidotransferase domain (COG0047; EC 6.3.5.3): QNI29_RS01990 (WP_231419067.1, 227 aa)
  N(2)-formyl-N(1)-(5-phospho-beta-D-ribosyl)glycinamide + L-glutamine + ATP + H2O = 2-formamido-N(1)-(5-O-phospho-beta-D-ribosyl)acetamidine + L-glutamate + ADP + phosphate + H(+)
- PurS, Phosphoribosylformylglycinamidine (FGAM) synthase, PurS subunit (COG1828; EC 6.3.5.3): QNI29_RS01985 (WP_231419066.1, 83 aa)
  N(2)-formyl-N(1)-(5-phospho-beta-D-ribosyl)glycinamide + L-glutamine + ATP + H2O = 2-formamido-N(1)-(5-O-phospho-beta-D-ribosyl)acetamidine + L-glutamate + ADP + phosphate + H(+)
- PurM, Phosphoribosylaminoimidazole (AIR) synthetase (COG0150; EC 6.3.3.1): QNI29_RS02005 (WP_231419071.1, 340 aa)
  2-formamido-N(1)-(5-O-phospho-beta-D-ribosyl)acetamidine + ATP = 5-amino-1-(5-phospho-beta-D-ribosyl)imidazole + ADP + phosphate + H(+)
- PurK, Phosphoribosylaminoimidazole carboxylase (NCAIR synthetase) (COG0026; EC 6.3.4.18): QNI29_RS01975 (WP_231419064.1, 374 aa)
  5-amino-1-(5-phospho-beta-D-ribosyl)imidazole + hydrogencarbonate + ATP = 5-carboxyamino-1-(5-phospho-D-ribosyl)imidazole + ADP + phosphate + 2 H(+)
- PurE, Phosphoribosylcarboxyaminoimidazole (NCAIR) mutase (COG0041; EC 5.4.99.18): QNI29_RS01970 (WP_231419063.1, 165 aa)
  5-carboxyamino-1-(5-phospho-D-ribosyl)imidazole + H(+) = 5-amino-1-(5-phospho-D-ribosyl)imidazole-4-carboxylate
- PurC, Phosphoribosylaminoimidazole-succinocarboxamide (SAICAR) synthase (COG0152; EC 6.3.2.6): QNI29_RS01980 (WP_231419065.1, 239 aa)
  5-amino-1-(5-phospho-D-ribosyl)imidazole-4-carboxylate + L-aspartate + ATP = (2S)-2-[5-amino-1-(5-phospho-beta-D-ribosyl)imidazole-4-carboxamido]succinate + ADP + phosphate + 2 H(+)
- PurB, Adenylosuccinate lyase (COG0015; EC 4.3.2.2): QNI29_RS01960 (WP_231419368.1, 431 aa)
  (1) N(6)-(1,2-dicarboxyethyl)-AMP = fumarate + AMP. (2) (2S)-2-[5-amino-1-(5-phospho-beta-D-ribosyl)imidazole-4-carboxamido]succinate = 5-amino-1-(5-phospho-beta-D-ribosyl)imidazole-4-carboxamide + fumarate
- PurH, Phosphoribosylaminoimidazolecarboxamide formyltransferase (AICAR transformylase) (COG0138; EC 2.1.2.3): QNI29_RS02015 (WP_231419074.1, 512 aa)
  (6R)-10-formyltetrahydrofolate + 5-amino-1-(5-phospho-beta-D-ribosyl)imidazole-4-carboxamide = 5-formamido-1-(5-phospho-D-ribosyl)imidazole-4-carboxamide + (6S)-5,6,7,8-tetrahydrofolate
- PurA, Adenylosuccinate synthase (COG0104; EC 6.3.4.4): QNI29_RS20765 (WP_231419435.1, 429 aa)
  IMP + L-aspartate + GTP = N(6)-(1,2-dicarboxyethyl)-AMP + GDP + phosphate + 2 H(+)
- GuaB, IMP dehydrogenase/GMP reductase (COG0516; EC 1.1.1.205): QNI29_RS00050 (WP_231419405.1, 489 aa), QNI29_RS07135 (WP_231415693.1, 327 aa)
  IMP + NAD(+) + H2O = XMP + NADH + H(+)
- GuaA1, GMP synthase, glutamine amidotransferase domain (COG0518; EC 6.3.5.2): QNI29_RS01910 (WP_231419791.1, 512 aa)
  XMP + L-glutamine + ATP + H2O = GMP + L-glutamate + AMP + diphosphate + 2 H(+)
- GuaA2, GMP synthase, PP-ATPase domain/subunit (COG0519; EC 6.3.5.2): QNI29_RS01910 (WP_231419791.1, 512 aa)
  XMP + L-glutamine + ATP + H2O = GMP + L-glutamate + AMP + diphosphate + 2 H(+)
Not found in this genome: PurT (COG0027), PurU (COG0788), PurP (COG1759), PurO (COG3363)

Pathway or system: Purine biosynthesis.
